Organism: Nitrosomonas europaea ATCC 19718, genome GCF_000009145.1 (Betaproteobacteria); 33 of 33 orthologous groups of one pathway present.

- RplA, Ribosomal protein L1 (COG0081): ALW85_RS10670 (WP_011112562.1, 230 aa)
- RplB, Ribosomal protein L2 (COG0090): ALW85_RS02150 (WP_041356416.1, 277 aa)
- RplC, Ribosomal protein L3 (COG0087): ALW85_RS02135 (WP_256335815.1, 228 aa)
- RplD, Ribosomal protein L4 (COG0088): ALW85_RS02140 (WP_011111037.1, 206 aa)
- RplE, Ribosomal protein L5 (COG0094): ALW85_RS02190 (WP_011111048.1, 179 aa)
- RplF, Ribosomal protein L6P/L9E (COG0097): ALW85_RS02200 (WP_011111051.1, 180 aa)
- RplI, Ribosomal protein L9 (COG0359): ALW85_RS01015 (WP_011110840.1, 151 aa)
- RplJ, Ribosomal protein L10 (COG0244): ALW85_RS10665 (WP_011112561.1, 171 aa)
- RplK, Ribosomal protein L11 (COG0080): ALW85_RS10675 (WP_011112563.1, 143 aa)
- RplL, Ribosomal protein L7/L12 (COG0222): ALW85_RS10660 (WP_011112560.1, 124 aa)
- RplM, Ribosomal protein L13 (COG0102): ALW85_RS07760 (WP_011112052.1, 144 aa)
- RplN, Ribosomal protein L14 (COG0093): ALW85_RS02180 (WP_011111046.1, 122 aa)
- RplO, Ribosomal protein L15 (COG0200): ALW85_RS02215 (WP_011111055.1, 153 aa)
- RplP, Ribosomal protein L16/L10AE (COG0197): ALW85_RS02165 (WP_011111043.1, 138 aa)
- RplQ, Ribosomal protein L17 (COG0203): ALW85_RS02250 (WP_011111062.1, 130 aa)
- RplR, Ribosomal protein L18 (COG0256): ALW85_RS02205 (WP_011111052.1, 119 aa)
- RplS, Ribosomal protein L19 (COG0335): ALW85_RS08730 (WP_011112231.1, 132 aa)
- RplT, Ribosomal protein L20 (COG0292): ALW85_RS04995 (WP_011111564.1, 119 aa)
- RplU, Ribosomal protein L21 (COG0261): ALW85_RS06730 (WP_011111871.1, 103 aa)
- RplV, Ribosomal protein L22 (COG0091): ALW85_RS02155 (WP_011111041.1, 110 aa)
- RplW, Ribosomal protein L23 (COG0089): ALW85_RS02145 (WP_011111038.1, 111 aa)
- RplX, Ribosomal protein L24 (COG0198): ALW85_RS02185 (WP_011111047.1, 105 aa)
- RplY, Ribosomal protein L25 (general stress protein Ctc) (COG1825): ALW85_RS09510 (WP_011112367.1, 198 aa)
- RpmA, Ribosomal protein L27 (COG0211): ALW85_RS06725 (WP_011111870.1, 85 aa)
- RpmB, Ribosomal protein L28 (COG0227): ALW85_RS07665 (WP_011112033.1, 78 aa)
- RpmC, Ribosomal protein L29 (COG0255): ALW85_RS02170 (WP_011111044.1, 64 aa)
- RpmD, Ribosomal protein L30/L7E (COG1841): ALW85_RS13490 (WP_011111054.1, 61 aa)
- RpmE, Ribosomal protein L31 (COG0254): ALW85_RS05400 (WP_011111645.1, 74 aa)
- RpmF, Ribosomal protein L32 (COG0333): ALW85_RS08580 (WP_011112201.1, 60 aa)
- RpmG, Ribosomal protein L33 (COG0267): ALW85_RS07670 (WP_011112034.1, 51 aa)
- RpmH, Ribosomal protein L34 (COG0230): ALW85_RS13475 (WP_011111025.1, 44 aa)
- RpmI, Ribosomal protein L35 (COG0291): ALW85_RS05000 (WP_011111565.1, 65 aa)
- RpmJ, Ribosomal protein L36 (COG0257): ALW85_RS13495 (WP_074671290.1, 37 aa)

Pathway or system: Ribosome 50S subunit.
